Pentose phosphate pathway in unclassified Ruminococcaceae (metagenomic species pangenome msp_2054)
Subsystem of Gut microbiome atlas model msp_2054, a genome-scale metabolic model of unclassified Ruminococcaceae (metagenomic species pangenome msp_2054). It holds 6 reactions.
The model file names no subsystems; reactions are grouped by the subsystem or pathway that their identifiers have in BiGG, VMH, KEGG or MetaCyc, so a group may be only a fragment of its pathway.

- ATP + D-Ribose -> ADP + ribose-5-phosphate in the cytosol. ATP:D-ribose 5-phosphotransferase (EC 2.7.1.15), no gene assigned.
- ATP + ribose-5-phosphate -> AMP + PRPP in the cytosol. ATP:D-ribose-5-phosphate pyrophosphotransferase (EC 2.7.6.1), no gene assigned.
- ribose-5-phosphate <-> D-Ribulose5-phosphate in the cytosol. D-Ribose-5-phosphate ketol-isomerase (EC 5.3.1.6), no gene assigned.
- D-Ribulose5-phosphate <-> D-Xylulose5-phosphate in the cytosol. D-Ribulose-5-phosphate 3-epimerase (EC 5.1.3.1), no gene assigned.
- Ribose 1-phosphate <-> ribose-5-phosphate in the cytosol. D-Ribose 1,5-phosphomutase (EC 5.4.2.2, 5.4.2.7), no gene assigned.
- Glyceraldehyde3-phosphate + Sedoheptulose7-phosphate -> ribose-5-phosphate + D-Xylulose5-phosphate in the cytosol. Sedoheptulose-7-phosphate:D-glyceraldehyde-3-phosphate (EC 2.2.1.1), no gene assigned.